Organism: Vanilla planifolia
Source: MapMan bin assignment (PLAZA 5.0)

Genes assigned to this bin (1):
- HPP92_017799

MapMan bin: Vesicle trafficking > post-Golgi trafficking > vesicle tethering > RAB-GTPase membrane association > RAB-GTPase geranylgeranyltransferase (RGT) complex > accessory subunit
Identifier: 22.3.4.4.1.3
Parent bin: Vesicle trafficking > post-Golgi trafficking > vesicle tethering > RAB-GTPase membrane association > RAB-GTPase geranylgeranyltransferase (RGT) complex
